Predicted complex KHDRBS3-SYNCRIP
Organism: Homo sapiens
Complex Portal accession: CPX-13861

Components:
SYNCRIP (Heterogeneous nuclear ribonucleoprotein Q, UniProt O60506)
KHDRBS3 (KH domain-containing, RNA-binding, signal transduction-associated protein 3, UniProt O75525)

hu.MAP: huMAP3_04274.1
Evidence: machine learning method evidence used in automatic assertion (ECO:0008004)